Phenylalanine metabolism in unclassified Ruminococcaceae (metagenomic species pangenome msp_0571)
Subsystem of Gut microbiome atlas model msp_0571, a genome-scale metabolic model of unclassified Ruminococcaceae (metagenomic species pangenome msp_0571). It holds 6 reactions.
The model file names no subsystems; reactions are grouped by the subsystem or pathway that their identifiers have in BiGG, VMH, KEGG or MetaCyc, so a group may be only a fragment of its pathway.

1. acetaldehyde:NAD+ oxidoreductase (CoA-acetylating) (rxn00171), EC 1.2.1.10
   NAD + CoA + Acetaldehyde => NADH + Acetyl-CoA + H+  (cytosol)

2. L-Phenylalanine:2-oxoglutarate aminotransferase (rxn00493), EC 2.6.1.1, 2.6.1.1, 2.6.1.9, 2.6.1.5, 2.6.1.57, 2.6.1.58, 2.6.1.9
   2-Oxoglutarate + L-Phenylalanine <=> L-Glutamate + Phenylpyruvate  (cytosol)

3. 4-hydroxy-2-oxopentanoate pyruvate-lyase (rxn00540), EC 4.1.3.39
   Pyruvate + Acetaldehyde <=> 4-Hydroxy-2-oxovalerate  (cytosol)

4. S-Adenosyl-L-methionine:caffeoyl-CoA 3-O-methyltransferase (rxn01426), EC 2.1.1.104
   S-Adenosyl-L-methionine + Caffeoyl-CoA => S-Adenosyl-homocysteine + H+ + Feruloyl-CoA  (cytosol)

5. 2-oxopent-4-enoate hydratase (rxn01893), EC 4.2.1.80
   H2O + Oxopent-4-enoate => 4-Hydroxy-2-oxovalerate  (cytosol)

6. (S)-3-hydroxyacyl-CoA:NAD+ oxidoreductase (rxn04750), EC 1.1.1.35
   NADH + H+ + 3-Oxoadipyl-CoA => NAD + (3S)-3-Hydroxyadipyl-CoA  (cytosol)